Organism: Cucumis sativus L.
Source: MapMan bin assignment (PLAZA 5.0)

Component mtRPS2 (1):
CsaV3_2G024360

Component mtRPS13 or psRPS13 (4):
CsaV3_UNG209180, CsaV3_5G023340, CsaV3_2G026750, CsaV3_2G026730

Component mtRPS14 (1):
CsaV3_2G032930

Component mtRPS15 (1):
CsaV3_4G001790

Component mtRPS16 (1):
CsaV3_1G040590

Component mtRPS17 (1):
CsaV3_4G009740

Component mtRPS18 (1):
CsaV3_6G016190

Component mtRPS19 (1):
CsaV3_2G032570

Component mtRPS21 or psRPS21 (2):
CsaV3_1G009300 CsaV3_3G027140

Component mtRPS4 (1):
CsaV3_UNG208660

Component mtRPS5 (1):
CsaV3_2G035950

Component mtRPS6 (1):
CsaV3_3G004770

Component mtRPS7 (2):
CsaV3_5G020360, CsaV3_UNG209710

Component mtRPS9 (1):
CsaV3_5G001160

Component mtRPS11 (1):
CsaV3_4G009410

MapMan bin: Protein biosynthesis > organelle machinery > mitochondrial ribosome > small ribosomal subunit proteome
Identifier: 17.7.1.2
Parent bin: Protein biosynthesis > organelle machinery > mitochondrial ribosome
Child terms with annotated genes: Protein biosynthesis > organelle machinery > mitochondrial ribosome > small ribosomal subunit proteome > component mtRPS2 (1); Protein biosynthesis > organelle machinery > mitochondrial ribosome > small ribosomal subunit proteome > component mtRPS13 or psRPS13 (4); Protein biosynthesis > organelle machinery > mitochondrial ribosome > small ribosomal subunit proteome > component mtRPS14 (1); Protein biosynthesis > organelle machinery > mitochondrial ribosome > small ribosomal subunit proteome > component mtRPS15 (1); Protein biosynthesis > organelle machinery > mitochondrial ribosome > small ribosomal subunit proteome > component mtRPS16 (1); Protein biosynthesis > organelle machinery > mitochondrial ribosome > small ribosomal subunit proteome > component mtRPS17 (1); Protein biosynthesis > organelle machinery > mitochondrial ribosome > small ribosomal subunit proteome > component mtRPS18 (1); Protein biosynthesis > organelle machinery > mitochondrial ribosome > small ribosomal subunit proteome > component mtRPS19 (1); Protein biosynthesis > organelle machinery > mitochondrial ribosome > small ribosomal subunit proteome > component mtRPS21 or psRPS21 (2); Protein biosynthesis > organelle machinery > mitochondrial ribosome > small ribosomal subunit proteome > component mtRPS4 (1); Protein biosynthesis > organelle machinery > mitochondrial ribosome > small ribosomal subunit proteome > component mtRPS5 (1); Protein biosynthesis > organelle machinery > mitochondrial ribosome > small ribosomal subunit proteome > component mtRPS6 (1); Protein biosynthesis > organelle machinery > mitochondrial ribosome > small ribosomal subunit proteome > component mtRPS7 (2); Protein biosynthesis > organelle machinery > mitochondrial ribosome > small ribosomal subunit proteome > component mtRPS9 (1); Protein biosynthesis > organelle machinery > mitochondrial ribosome > small ribosomal subunit proteome > component mtRPS11 (1)
